EMBL GEMs Desulfuribacillus alkaliarsenatis AHT28: Central Metabolism
Organism: Desulfuribacillus alkaliarsenatis AHT28
3 reactions and 6 genes.
The model file names no subsystems; reactions are grouped by the subsystem or pathway that their identifiers have in BiGG, VMH, KEGG or MetaCyc, so a group may be only a fragment of its pathway.

1. Inositol 2-dehydrogenase (INS2D), EC 1.1.1.18
   Myo-Inositol + NAD+ => H+ + NADH + 2-Inosose  (cytosol)
   Genes: WP_069643469.1

2. 2-ketoglutarate ferredoxin oxidoreductase (OOR2r)
   2-Oxoglutarate + CoA + Ferredoxin (oxidized form 4:2) => CO2 + H+ + Succinyl-CoA + Ferredoxin (reduced form 4:2)  (cytosol)
   Genes: WP_069642175.1 and WP_069642176.1 and WP_069642177.1 and WP_084019163.1

3. Pyruvate,phosphate dikinase. (PPDK), EC 2.7.9.1
   ATP + Phosphate + Pyruvate => AMP + H+ + Phosphoenolpyruvate + Diphosphate  (cytosol)
   Genes: WP_084019387.1

Genes: WP_069643469.1, WP_069642175.1, WP_069642176.1, WP_069642177.1, WP_084019163.1, WP_084019387.1